Base excision repair - Steroidobacter denitrificans
KEGG pathway sdf03410
Organism: Steroidobacter denitrificans (Prokaryotes > Bacteria > other Gammaproteobacteria > Steroidobacter)
The steps and any description are KEGG's general ones. This genome's genes are matched to them by orthology.
Class: Genetic Information Processing > Replication and repair

Base excision repair (BER) is the predominant DNA damage repair pathway for the processing of small base lesions, derived from oxidation and alkylation damages. BER is normally defined as DNA repair initiated by lesion-specific DNA glycosylases and completed by either of the two sub-pathways: short-patch BER where only one nucleotide is replaced and long-patch BER where 2-13 nucleotides are replaced. Each sub-pathway of BER relies on the formation of protein complexes that assemble at the site of the DNA lesion and facilitate repair in a coordinated fashion. This process of complex formation appears to provide an increase in specificity and efficiency to the BER pathway, thereby facilitating the maintenance of genome integrity by preventing the accumulation of highly toxic repair intermediates.

## Genes
* ACG33_04060: endonuclease III [K10773; EC 3.2.2.-, 4.2.99.18]
* ACG33_12865: A/G-specific adenine glycosylase [K03575; EC 3.2.2.31]
* ACG33_14315: DNA-3-methyladenine glycosylase [K03652; EC 3.2.2.21]
* ACG33_13875: formamidopyrimidine-DNA glycosylase [K10563; EC 3.2.2.23, 4.2.99.18]
* ACG33_04185: DNA polymerase bacteriophage-type [K21929; EC 3.2.2.27]
* ACG33_08055: SPO1 DNA polymerase [K21929; EC 3.2.2.27]
* ACG33_15070: exodeoxyribonuclease III [K01142; EC 3.1.11.2]
* ACG33_14175: DNA polymerase I [K02335; EC 2.7.7.7]
* ACG33_09460: ssDNA exonuclease RecJ [K07462; EC 3.1.-.-]
* ligA (ACG33_07015): NAD-dependent DNA ligase LigA [K01972; EC 6.5.1.2]
